Organism: Rhodospirillum centenum SW. Proteins placed by automatic annotation (unreviewed entries).

Sub-pathway: L-histidine from 5-phospho-alpha-D-ribose 1-diphosphate
Step 1 of 9: ATP phosphoribosyltransferase (EC 2.4.2.17). Genes: hisG (RC1_1651, B6INF5)
  1-(5-phospho-beta-D-ribosyl)-ATP + diphosphate = 5-phospho-alpha-D-ribose 1-diphosphate + ATP [RHEA:18473]
Step 2 of 9: phosphoribosyl-ATP diphosphatase (EC 3.6.1.31). Genes: hisE (RC1_3300, B6IWI8)
  1-(5-phospho-beta-D-ribosyl)-ATP + H2O = 1-(5-phospho-beta-D-ribosyl)-5'-AMP + diphosphate + H(+) [RHEA:22828]
Step 5 of 9: imidazole glycerol-phosphate synthase (EC 4.3.2.10); glutaminase (EC 3.5.1.2). Genes: hisH (RC1_3296, B6IWI4)
  5-[(5-phospho-1-deoxy-D-ribulos-1-ylimino)methylamino]-1-(5-phospho-beta-D-ribosyl)imidazole-4-carboxamide + L-glutamine = D-erythro-1-(imidazol-4-yl)glycerol 3-phosphate + 5-amino-1-(5-phospho-beta-D-ribosyl)imidazole-4-carboxamide + L-glutamate + H(+) [RHEA:24793]
  L-glutamine + H2O = L-glutamate + NH4(+) [RHEA:15889]
Step 6 of 9: imidazoleglycerol-phosphate dehydratase (EC 4.2.1.19). Genes: hisB (RC1_3295, B6IWI3)
  D-erythro-1-(imidazol-4-yl)glycerol 3-phosphate = 3-(imidazol-4-yl)-2-oxopropyl phosphate + H2O [RHEA:11040]
Step 8 of 9: histidinol-phosphatase (EC 3.1.3.15). Genes: suhB (RC1_3403, B6IWT9)
  L-histidinol phosphate + H2O = L-histidinol + phosphate [RHEA:14465]
Step 9 of 9: histidinol dehydrogenase (EC 1.1.1.23). Genes: hisD (RC1_1650, B6INF4)
  L-histidinol + 2 NAD(+) + H2O = L-histidine + 2 NADH + 3 H(+) [RHEA:20641]

Pathway: L-histidine biosynthesis (amino-acid biosynthesis) in Rhodospirillum centenum SW.
